Pathway: Biosynthesis of unsaturated fatty acids - Christiangramia flava
KEGG pathway gfl01040
Organism: Christiangramia flava (Prokaryotes > Bacteria > Bacteroidota > Christiangramia)
The steps and any description are KEGG's general ones. This genome's genes are matched to them by orthology.
Class: Metabolism > Lipid metabolism

Reactions
* Palmitoyl-CoA => Hexadecanoic acid. Palmitoyl-CoA + H2O <=> CoA + Hexadecanoic acid (R01274, EC 3.1.2.2, 3.1.2.-). Catalysed by acyl-CoA thioesterase I: GRFL_0039.
* Octadecanoyl-[acyl-carrier protein] => Oleoyl-[acyl-carrier protein]. Octadecanoyl-[acyl-carrier protein] + 2 Reduced ferredoxin + Oxygen + 2 H+ <=> Oleoyl-[acyl-carrier protein] + 2 Oxidized ferredoxin + 2 H2O (R03370, EC 1.14.19.2). Catalysed by acyl-[acyl-carrier protein] desaturase: GRFL_1514.
